A KEGG organism pathway
Organism: Coffea arabica (coffee) (Eukaryotes > Plants > Eudicots > Madder family)
The steps and any description are KEGG's general ones. This genome's genes are matched to them by orthology.
Only part of this genome's gene assignments is listed here.

Reactions:
* L-Leucine <=> 4-Methyl-2-oxopentanoate. L-Leucine + 2-Oxoglutarate <=> 4-Methyl-2-oxopentanoate + L-Glutamate (R01090, EC 2.6.1.42). Catalysed by branched-chain amino acid aminotransferase: 113712776.
* 3-Methylcrotonyl-CoA => 3-Methylglutaconyl-CoA. ATP + 3-Methylcrotonyl-CoA + HCO3- <=> ADP + Orthophosphate + 3-Methylglutaconyl-CoA (R04138, EC 6.4.1.4). Catalysed by 3-methylcrotonyl-CoA carboxylase beta subunit: 113726432.
* 3-Methylglutaconyl-CoA <=> (S)-3-Hydroxy-3-methylglutaryl-CoA. (S)-3-Hydroxy-3-methylglutaryl-CoA <=> 3-Methylglutaconyl-CoA + H2O (R02085, EC 4.2.1.18). Catalysed by methylglutaconyl-CoA hydratase: 113705621.
* 2-Methylacetoacetyl-CoA => Propanoyl-CoA + Acetyl-CoA. Propanoyl-CoA + Acetyl-CoA <=> CoA + 2-Methylacetoacetyl-CoA (R00927, EC 2.3.1.16). Catalysed by acetyl-CoA acyltransferase 1: 113734414.
* Acetyl-CoA <=> Acetoacetyl-CoA. 2 Acetyl-CoA <=> CoA + Acetoacetyl-CoA (R00238, EC 2.3.1.16, 2.3.1.9). Catalysed by acetyl-CoA C-acetyltransferase: 140016064; acetyl-CoA acyltransferase 1: 113734414.
* (S)-3-Hydroxyisobutyryl-CoA => (S)-3-Hydroxyisobutyrate. (S)-3-Hydroxyisobutyryl-CoA + H2O <=> CoA + (S)-3-Hydroxyisobutyrate (R05064, EC 3.1.2.4). Catalysed by 3-hydroxyisobutyryl-CoA hydrolase: 113691095, 113692396, 113722522, 113727010, 113732097.
* (S)-3-Hydroxyisobutyrate <=> (S)-Methylmalonate semialdehyde. (S)-3-Hydroxyisobutyrate + NAD+ <=> (S)-Methylmalonate semialdehyde + NADH + H+ (R05066, EC 1.1.1.31). Catalysed by 3-hydroxyisobutyrate/3-hydroxypropionate dehydrogenase: 113708910.
* L-Valine <=> 3-Methyl-2-oxobutanoic acid. L-Valine + 2-Oxoglutarate <=> 3-Methyl-2-oxobutanoic acid + L-Glutamate (R01214, EC 2.6.1.42). Catalysed by branched-chain amino acid aminotransferase: 113712776.
* L-Isoleucine <=> (S)-3-Methyl-2-oxopentanoic acid. L-Isoleucine + 2-Oxoglutarate <=> (S)-3-Methyl-2-oxopentanoic acid + L-Glutamate (R02199, EC 2.6.1.42). Catalysed by branched-chain amino acid aminotransferase: 113712776.

Name of this pathway: Valine, leucine and isoleucine degradation - Coffea arabica (coffee)
KEGG pathway carb00280
Class: Metabolism > Amino acid metabolism

Modules complete in this genome:
* Leucine degradation, leucine => acetoacetate + acetyl-CoA (M00036)
